One subsystem of EMBL GEMs Chryseobacterium zeae DSM 27623, a genome-scale metabolic model of Chryseobacterium zeae DSM 27623: 3 reactions and 3 genes.
The model file names no subsystems; reactions are grouped by the subsystem or pathway that their identifiers have in BiGG, VMH, KEGG or MetaCyc, so a group may be only a fragment of its pathway.

1. ACP1 FMN, EC 3.1.3.2
   FMN + H2O => Phosphate + Riboflavin  (cytosol)
   Genes: WP_074235930.1

2. GTP cyclohydrolase II
   GTP + 3 H2O => Formate + 2 H+ + Diphosphate + 2 5 Diamino 6 hydroxy 4 5 phosphoribosylamino pyrimidine  (cytosol)
   Genes: WP_074236827.1

3. Diaminohydroxyphosphoribosylaminopyrimidine deaminase
   H+ + H2O + 2 5 Diamino 6 hydroxy 4 5 phosphoribosylamino pyrimidine => 5-Amino-6-(5'-phosphoribosylamino)uracil + Ammonium  (cytosol)
   Genes: WP_074233427.1

Subsystem: Riboflavin metabolism